# Chromatin organisation > DNA methylation > RNA-independent DNA methylation > BRAT1-BRP1 anti-silencing regulator complex

Organism: Punica granatum
Source: MapMan bin assignment (PLAZA 5.0)

Chromatin organisation > DNA methylation > RNA-independent DNA methylation > BRAT1-BRP1 anti-silencing regulator complex > component BRAT1 (1):
PGR083G1687

Chromatin organisation > DNA methylation > RNA-independent DNA methylation > BRAT1-BRP1 anti-silencing regulator complex > component BRP1 (1):
PGR083G0044

Identifier: 12.5.2.6
Parent bin: Chromatin organisation > DNA methylation > RNA-independent DNA methylation
Child terms with annotated genes: Chromatin organisation > DNA methylation > RNA-independent DNA methylation > BRAT1-BRP1 anti-silencing regulator complex > component BRAT1 (1); Chromatin organisation > DNA methylation > RNA-independent DNA methylation > BRAT1-BRP1 anti-silencing regulator complex > component BRP1 (1)
